L-methionine biosynthesis via salvage pathway in Myotis brandtii

Class: Amino-acid biosynthesis. Proteins placed by automatic annotation (unreviewed entries).

Sub-pathway: S-methyl-5-thio-alpha-D-ribose 1-phosphate from S-methyl-5'-thioadenosine (phosphorylase route)
Step 1 of 1: S-methyl-5'-thioadenosine phosphorylase (EC 2.4.2.28). Genes: MTAP (D623_10007985, S7Q9X0)
  S-methyl-5'-thioadenosine + phosphate = 5-(methylsulfanyl)-alpha-D-ribose 1-phosphate + adenine [RHEA:11852]

Sub-pathway: L-methionine from S-methyl-5-thio-alpha-D-ribose 1-phosphate
Step 3 of 6: acireductone synthase (EC 3.1.3.77). Genes: ENOPH1 (D623_10030150, S7MFP9)
  5-methylsulfanyl-2,3-dioxopentyl phosphate + H2O = 1,2-dihydroxy-5-(methylsulfanyl)pent-1-en-3-one + phosphate [RHEA:21700]
Step 5 of 6: acireductone dioxygenase (Ni(2+)-requiring) (EC 1.13.11.53); acireductone dioxygenase (Fe(2+)-requiring) (EC 1.13.11.54). Genes: ADI1 (D623_10020889, S7PDA2)
  1,2-dihydroxy-5-(methylsulfanyl)pent-1-en-3-one + O2 = 3-(methylsulfanyl)propanoate + CO + formate + 2 H(+) [RHEA:14161]
  1,2-dihydroxy-5-(methylsulfanyl)pent-1-en-3-one + O2 = 4-methylsulfanyl-2-oxobutanoate + formate + 2 H(+) [RHEA:24504]
